Organism: Ketogulonicigenium robustum. Proteins placed by automatic annotation (unreviewed entries).

Sub-pathway: glutathione from L-cysteine and L-glutamate
Step 2 of 2: glutathione synthase (EC 6.3.2.3). Genes: gshB (BVG79_00262, A0A1W6NWL7)
  gamma-L-glutamyl-L-cysteine + glycine + ATP = glutathione + ADP + phosphate + H(+) [RHEA:13557]

Pathway: glutathione biosynthesis (sulfur metabolism) in Ketogulonicigenium robustum.
